Organism: Calamus simplicifolius
Source: MapMan bin assignment (PLAZA 5.0)

Genes assigned to this bin (3):
- CALSI_Maker00011655
- CALSI_Maker00023198
- CALSI_Maker00040473

MapMan bin: Enzyme classification > EC_1 oxidoreductases > EC_1.17 oxidoreductase acting on CH or CH2 group
Identifier: 50.1.16
Parent bin: Enzyme classification > EC_1 oxidoreductases
